# amino acid metabolism > synthesis > aspartate family > lysine > diaminopimelate decarboxylase

Organism: Eucalyptus grandis
Source: MapMan bin assignment (MapMan 3, Phytozome 201)

Genes assigned to this bin (3):
- EUGRSUZ_D02438
- LOC104453314 (diaminopimelate decarboxylase 2, chloroplastic)
- XM_030634457.1

Identifier: 13.1.3.5.5
Parent bin: amino acid metabolism > synthesis > aspartate family > lysine
